Organism: Callithrix jacchus

Ligands in cell-cell communication lists:
1. IGFL1: listed by ConnectomeDB2025; inferred from the human pair; PMID 21454693

Receptor: IGFLR1